A KEGG organism pathway
Organism: Kushneria konosiri (Prokaryotes > Bacteria > other Gammaproteobacteria > Kushneria)
The steps and any description are KEGG's general ones. This genome's genes are matched to them by orthology.

[Reaction sequence 1 (genes listed for only part of it)]
(1) L-Aspartate => Iminoaspartate. Reaction R00481 or R07410 or R07407. No gene is listed for this step.
(2) Iminoaspartate => Quinolinate. Quinolinate + 2 H2O + Orthophosphate <=> Iminoaspartate + Glycerone phosphate (R04292, EC 2.5.1.72). Catalysed by quinolinate synthase: B9G99_05500.
(3) Quinolinate => Nicotinate D-ribonucleotide. Nicotinate D-ribonucleotide + Diphosphate + CO2 <=> Quinolinate + 5-Phospho-alpha-D-ribose 1-diphosphate (R03348, EC 2.4.2.19). Catalysed by nicotinate-nucleotide pyrophosphorylase (carboxylating): B9G99_05505.
(4) Nicotinate D-ribonucleotide <=> Deamino-NAD+. ATP + Nicotinate D-ribonucleotide <=> Diphosphate + Deamino-NAD+ (R03005, EC 2.7.7.18). Catalysed by nicotinate-nucleotide adenylyltransferase: B9G99_13705.
(5) Deamino-NAD+ => NAD+. ATP + Deamino-NAD+ + Ammonia <=> AMP + Diphosphate + NAD+ (R00189, EC 6.3.1.5). Catalysed by NAD+ synthase: B9G99_09380.

[Further reactions]
  Succinate semialdehyde => Succinate. Succinate semialdehyde + NAD+ + H2O <=> Succinate + NADH + H+ (R00713, EC 1.2.1.16). Catalysed by succinate-semialdehyde dehydrogenase / glutarate-semialdehyde dehydrogenase: gabD (B9G99_05395), gabD (B9G99_13630).
  Succinate semialdehyde => Succinate. Succinate semialdehyde + NADP+ + H2O <=> Succinate + NADPH + H+ (R00714, EC 1.2.1.16, 1.2.1.79). Catalysed by succinate-semialdehyde dehydrogenase / glutarate-semialdehyde dehydrogenase: gabD.
  Nicotinate D-ribonucleotide <=> Nicotinate. Nicotinate D-ribonucleotide + Diphosphate + ADP + Orthophosphate <=> Nicotinate + 5-Phospho-alpha-D-ribose 1-diphosphate + ATP + H2O + H+ (R01724, EC 6.3.4.21). Catalysed by nicotinate phosphoribosyltransferase: B9G99_02085.
  Nicotinate D-ribonucleotide => Nicotinate D-ribonucleoside. Nicotinate D-ribonucleotide + H2O <=> Nicotinate D-ribonucleoside + Orthophosphate (R03346, EC 3.1.3.5). Catalysed by 5'-nucleotidase: B9G99_05365; 5'/3'-nucleotidase: B9G99_01790.
  Deamino-NAD+ => Nicotinate D-ribonucleotide. Deamino-NAD+ + H2O <=> AMP + Nicotinate D-ribonucleotide (R03004, EC 3.6.1.22, 3.6.1.9). Catalysed by NAD+ diphosphatase: B9G99_14535; nucleoside triphosphate diphosphatase: B9G99_14195.
  Nicotinamide => Nicotinate. Nicotinamide + H2O <=> Nicotinate + Ammonia (R01268, EC 3.5.1.19). Catalysed by nicotinamidase/pyrazinamidase: B9G99_09885.
  NAD+ => Nicotinamide D-ribonucleotide. NAD+ + H2O <=> AMP + Nicotinamide D-ribonucleotide (R00103, EC 3.6.1.22, 3.6.1.9). Catalysed by NAD+ diphosphatase: B9G99_14535; nucleoside triphosphate diphosphatase: B9G99_14195.
  Nicotinamide D-ribonucleotide <=> NAD+. ATP + Nicotinamide D-ribonucleotide <=> Diphosphate + NAD+ (R00137, EC 2.7.7.18). Catalysed by nicotinate-nucleotide adenylyltransferase: B9G99_13705.
  NAD+ => NADP+. ATP + NAD+ <=> ADP + NADP+ (R00104, EC 2.7.1.23). Catalysed by NAD+ kinase: ppnK (B9G99_13080).
  NAD+ <=> NADP+. NADPH + NAD+ <=> NADP+ + NADH (R00112, EC 1.6.1.1). Catalysed by NAD(P) transhydrogenase: B9G99_13875.
  NAD+ => Nicotinamide. NAD+ + Histone N6-acetyl-L-lysine + H2O <=> Nicotinamide + Histone-L-lysine + O-Acetyl-ADP-ribose + H+ (R10633, EC 2.3.1.286). Catalysed by NAD-dependent protein deacetylase/lipoamidase: B9G99_09850.
  NAD+ => Nicotinamide. NAD+ + Protein N6-acetyl-L-lysine + H2O <=> Nicotinamide + Protein lysine + O-Acetyl-ADP-ribose + H+ (R10634, EC 2.3.1.286). Catalysed by NAD-dependent protein deacetylase/lipoamidase: B9G99_09850.
  NAD+ <=> NADP+. NADPH + NAD+ + H+ <=> NADP+ + NADH + H+ (R13176, EC 7.1.1.1). Catalysed by proton-translocating NAD(P)+ transhydrogenase subunit alpha: B9G99_08590; proton-translocating NAD(P)+ transhydrogenase subunit beta: pntB (B9G99_08585).
  Nicotinamide D-ribonucleotide => Nicotinate D-ribonucleotide. Nicotinamide D-ribonucleotide + H2O <=> Nicotinate D-ribonucleotide + Ammonia (R02322, EC 3.5.1.42). Catalysed by nicotinamide-nucleotide amidase: B9G99_10940.
  Nicotinamide D-ribonucleotide => Nicotinamide-beta-riboside. Nicotinamide D-ribonucleotide + H2O <=> Nicotinamide-beta-riboside + Orthophosphate (R02323, EC 3.1.3.5). Catalysed by 5'-nucleotidase: B9G99_05365; 5'/3'-nucleotidase: B9G99_01790.

The pathway described above: Nicotinate and nicotinamide metabolism - Kushneria konosiri
KEGG pathway kus00760
Class: Metabolism > Metabolism of cofactors and vitamins
